Organism: Miscanthus sinensis
Source: MapMan bin assignment (PLAZA 5.0)

Genes assigned to this bin (3):
- Misin01G032400
- Misin02G018800
- Misin11G043900

MapMan bin: Vesicle trafficking > post-Golgi trafficking > vesicle tethering > HOPS/CORVET tethering complexes > component VPS11
Identifier: 22.3.4.9.1
Parent bin: Vesicle trafficking > post-Golgi trafficking > vesicle tethering > HOPS/CORVET tethering complexes
